Cell cycle organisation > organellar DNA replication > genome stability maintenance > recombinase (RecA)
Oryza sativa Kitaake, MapMan bin assignment (PLAZA 5.0)

Identifier: 13.5.8.1
Parent bin: Cell cycle organisation > organellar DNA replication > genome stability maintenance

Genes assigned to this bin (4):
- OsKitaake01g437000
- OsKitaake01g469600
- OsKitaake03g267200
- OsKitaake11g109200
